Selenocysteinyl-tRNA(Sec) biosynthesis in Eptatretus burgeri

Class: Aminoacyl-tRNA biosynthesis. Proteins placed by automatic annotation (unreviewed entries).

Sub-pathway: selenocysteinyl-tRNA(Sec) from L-seryl-tRNA(Sec) (archaeal/eukaryal route)
Step 2 of 2: O-phospho-L-seryl-tRNA(Sec):L-selenocysteinyl-tRNA synthase (EC 2.9.1.2). Genes: ENSEBUG00000004685.1 (A0A8C4NM93)
  O-phospho-L-seryl-tRNA(Sec) + selenophosphate + H2O = L-selenocysteinyl-tRNA(Sec) + 2 phosphate [RHEA:25041]
